Organism: Homo sapiens

Components:
- KIR3DL2 (Killer cell immunoglobulin-like receptor 3DL2, UniProt P43630)
- PDLIM4 (PDZ and LIM domain protein 4, UniProt P50479)
- FAM114A2 (Protein FAM114A2, UniProt Q9NRY5)

hu.MAP: huMAP3_10448.1
Evidence: machine learning method evidence used in automatic assertion (ECO:0008004)

Complex: Predicted complex FAM114A2-KIR3DL2-PDLIM4
Complex Portal accession: CPX-25615